Organism: Sphingomonas melonis. Proteins placed by automatic annotation (unreviewed entries).

Sub-pathway: succinyl-CoA from propanoyl-CoA
Step 1 of 3: propionyl-CoA carboxylase (EC 6.4.1.3). Genes: HD841_000274 (A0A7Y9K1K6)
  propanoyl-CoA + hydrogencarbonate + ATP = (S)-methylmalonyl-CoA + ADP + phosphate + H(+) [RHEA:23720]

Pathway: propanoyl-CoA degradation (metabolic intermediate metabolism) in Sphingomonas melonis.
